Organism: Balaenoptera musculus. Proteins placed by automatic annotation (unreviewed entries).

Member: alkylglycerone-phosphate synthase (EC 2.5.1.26). Genes: AGPS (A0A8B8XTA7)
  a long chain fatty alcohol + a 1-acylglycerone 3-phosphate = a 1-O-alkylglycerone 3-phosphate + a long-chain fatty acid + H(+) [RHEA:36171]
  1-hexadecanoylglycerone 3-phosphate + hexadecan-1-ol = 1-O-hexadecylglycerone 3-phosphate + hexadecanoate + H(+) [RHEA:40659]
  1-hexadecanoylglycerone 3-phosphate + a long-chain fatty acid = a 1-acylglycerone 3-phosphate + hexadecanoate [RHEA:40727]

Pathway: ether lipid biosynthesis (glycerolipid metabolism) in Balaenoptera musculus.
